Organism: Granulicella sibirica. Proteins placed by automatic annotation (unreviewed entries).

Member: cytochrome-c oxidase (EC 7.1.1.9). Genes: GRAN_3892 (A0A4Q0SYT2)
  4 Fe(II)-[cytochrome c] + O2 + 8 H(+)(in) = 4 Fe(III)-[cytochrome c] + 2 H2O + 4 H(+)(out) [RHEA:11436]

Pathway: oxidative phosphorylation (energy metabolism) in Granulicella sibirica.
